EMBL GEMs Myxococcus stipitatus DSM 14675: Vitamins and Cofactor Biosynthesis
Organism: Myxococcus stipitatus DSM 14675
7 reactions and 5 genes.
The model file names no subsystems; reactions are grouped by the subsystem or pathway that their identifiers have in BiGG, VMH, KEGG or MetaCyc, so a group may be only a fragment of its pathway.

- CoA + H2O => 2 H+ + Pantetheine 4'-phosphate + Adenosine 3',5'-bisphosphate in the cytosol. Acyl Carrier Protein Synthase (EC 3.6.1.-), encoded by WP_015352652.1.
- 2 S-Adenosyl-L-methionine + Coproporphyrinogen III + 2 NADPH + 2 Ferredoxin (oxidized form 4:2) => 2 CO2 + 2 5'-Deoxyadenosine + 2 H+ + 2 L-Methionine + 2 NADP+ + Protoporphyrinogen IX + 2 Ferredoxin (reduced form 4:2) in the cytosol. Oxygen Independent coproporphyrinogen-III oxidase, encoded by WP_015346798.1.
- 3 FAD + Protoporphyrinogen IX => 3 FADH2 + Protoporphyrin in the cytosol. Protoporphyrinogen oxidase (anaerobic, FAD), encoded by WP_015346914.1.
- 4-Amino-5-hydroxymethyl-2-methylpyrimidine + CTP => 4-Amino-2-methyl-5-phosphomethylpyrimidine + CDP + H+ in the cytosol. Hydroxymethylpyrimidine kinase (CTP), encoded by WP_015350830.1.
- 4-Amino-5-hydroxymethyl-2-methylpyrimidine + UTP => 4-Amino-2-methyl-5-phosphomethylpyrimidine + H+ + UDP in the cytosol. Hydroxymethylpyrimidine kinase (UTP), encoded by WP_015350830.1.
- 4-Amino-5-hydroxymethyl-2-methylpyrimidine + GTP => 4-Amino-2-methyl-5-phosphomethylpyrimidine + GDP + H+ in the cytosol. Hydroxymethylpyrimidine kinase (GTP), encoded by WP_015350830.1.
- D-4'-Phosphopantothenate + CTP + L-Cysteine => N-((R)-4-Phosphopantothenoyl)-L-cysteine + CDP + H+ + Phosphate in the cytosol. Phosphopantothenate-cysteine ligase (EC 6.3.2.5), encoded by WP_015350428.1.

Genes: WP_015352652.1, WP_015346798.1, WP_015350830.1, WP_015350428.1, WP_015346914.1